A KEGG organism pathway
Organism: Mycolicibacterium fortuitum (Prokaryotes > Bacteria > Actinomycetota > Mycolicibacterium)
Projected from a reference pathway through KEGG orthologs, so not all of it need apply to this organism.

[Interactions and regulation (reference wiring, genes placed by orthology)]
- XA26_03050 [nagZ] indirectly inhibits XA26_33820 [blaI].
- XA26_33820 [blaI] represses expression of XA26_25690 [penP].
- XA26_25690 [penP] inhibits beta-Lactam antibiotics.
- beta-Lactam antibiotics inhibits XA26_36820 [ftsI].
- beta-Lactam antibiotics activates XA26_33830 [blaR1].
- XA26_33830 [blaR1] inhibits XA26_33820 [blaI].

[Genes]
- XA26_03050: Beta-hexosaminidase [K01207; EC 3.2.1.52]
- XA26_33830: Peptidase M48, Ste24p precursor [K02172]
- XA26_33820: Transcriptional regulator, BlaI family [K02171]
- XA26_25690: Beta-lactamase [K17836; EC 3.5.2.6]
- XA26_36820: Cell division protein FtsI-like protein [K03587; EC 3.4.16.4]

The pathway described above: beta-Lactam resistance - Mycolicibacterium fortuitum
KEGG pathway mft01501
Class: Human Diseases > Drug resistance: antimicrobial

[Modules complete in this genome]
- beta-Lactam resistance, Bla system (M00627)
